Pathway: Cationic antimicrobial peptide (CAMP) resistance - Allosphingosinicella flava
KEGG pathway sflv01503
Organism: Allosphingosinicella flava (Prokaryotes > Bacteria > Alphaproteobacteria > Allosphingosinicella)
The steps and any description are KEGG's general ones. This genome's genes are matched to them by orthology.
Class: Human Diseases > Drug resistance: antimicrobial

Interactions and regulation (reference wiring, genes placed by orthology):
IC614_00360 [acrA] binds IC614_00365 [acrB].
The complex of IC614_00360 [acrA] + IC614_00365 [acrB] binds IC614_01805 [tolC].

Genes:
IC614_12050: N-acetylmuramoyl-L-alanine amidase [K01448; EC 3.5.1.28]
IC614_11940: Do family serine endopeptidase [K04771; EC 3.4.21.107]
IC614_00360: efflux RND transporter periplasmic adaptor subunit [K03585]
IC614_00365: efflux RND transporter permease subunit [K18138]
IC614_01805: TolC family outer membrane protein [K12340]
